Clusters of the STRING functional association network
Organism: Triticum urartu

Mixed, incl. Serine-threonine/tyrosine-protein kinase, catalytic domain, and Calcium-dependent protein kinase activity: TRIUR3_03525, TRIUR3_35432, TRIUR3_00930, TRIUR3_14808, TRIUR3_30526, TRIUR3_27437, TRIUR3_22387, TRIUR3_21387, TRIUR3_04699, TRIUR3_27302, TRIUR3_29704, TRIUR3_04020, TRIUR3_28144, TRIUR3_02792, TRIUR3_19562, TRIUR3_18221, TRIUR3_14777, TRIUR3_09598, TRIUR3_21626, TRIUR3_06951, TRIUR3_14809, TRIUR3_02126, TRIUR3_03765, TRIUR3_21155, TRIUR3_00824, TRIUR3_33774, TRIUR3_05866, TRIUR3_01509, TRIUR3_22402, TRIUR3_28494, TRIUR3_14197, TRIUR3_02053, TRIUR3_09063, TRIUR3_25352, TRIUR3_07610, TRIUR3_09061, TRIUR3_03292, T1LK76_TRIUA, T1LKM3_TRIUA, T1LM06_TRIUA, T1LW94_TRIUA, T1MAL4_TRIUA, T1MH82_TRIUA, T1MPB7_TRIUA, T1MZP3_TRIUA, T1N151_TRIUA, T1N312_TRIUA, T1N8W1_TRIUA, T1NE86_TRIUA, T1NFL8_TRIUA, T1NM97_TRIUA, T1NWP7_TRIUA
Mixed, incl. Receptor-like kinase WAK-like, and Calcium-dependent protein kinase activity: TRIUR3_03525, TRIUR3_35432, TRIUR3_00930, TRIUR3_14808, TRIUR3_30526, TRIUR3_27437, TRIUR3_22387, TRIUR3_21387, TRIUR3_04699, TRIUR3_27302, TRIUR3_29704, TRIUR3_04020, TRIUR3_28144, TRIUR3_02792, TRIUR3_19562, TRIUR3_09598, TRIUR3_21626, TRIUR3_06951, TRIUR3_14809, TRIUR3_02126, TRIUR3_33774, TRIUR3_05866, TRIUR3_01509, TRIUR3_22402, TRIUR3_28494, TRIUR3_14197, TRIUR3_02053, TRIUR3_07610, TRIUR3_09061, TRIUR3_03292, T1LK76_TRIUA, T1LKM3_TRIUA, T1LM06_TRIUA, T1LW94_TRIUA, T1MH82_TRIUA, T1N151_TRIUA, T1N312_TRIUA, T1N8W1_TRIUA, T1NE86_TRIUA, T1NFL8_TRIUA, T1NM97_TRIUA, T1NWP7_TRIUA
Mixed, incl. EGF-like calcium-binding domain, and Calcium-dependent protein kinase activity: TRIUR3_03525, TRIUR3_00930, TRIUR3_14808, TRIUR3_30526, TRIUR3_27437, TRIUR3_22387, TRIUR3_21387, TRIUR3_04699, TRIUR3_27302, TRIUR3_29704, TRIUR3_04020, TRIUR3_28144, TRIUR3_02792, TRIUR3_21626, TRIUR3_06951, TRIUR3_14809, TRIUR3_02126, TRIUR3_01509, TRIUR3_22402, TRIUR3_28494, TRIUR3_14197, TRIUR3_07610, TRIUR3_09061, TRIUR3_03292, T1LK76_TRIUA, T1LM06_TRIUA, T1MH82_TRIUA, T1N151_TRIUA, T1N312_TRIUA, T1N8W1_TRIUA, T1NM97_TRIUA, T1NWP7_TRIUA
Mixed, incl. Photoreceptor activity, and Phototransduction: TRIUR3_12034, TRIUR3_21379, TRIUR3_17509, TRIUR3_03497, TRIUR3_09580, TRIUR3_10399, TRIUR3_18973, TRIUR3_22572, TRIUR3_21378, TRIUR3_12239, TRIUR3_30834, TRIUR3_14996, TRIUR3_18011, TRIUR3_07158, TRIUR3_05193, TRIUR3_32764, TRIUR3_27433, TRIUR3_04176, TRIUR3_18097, TRIUR3_18209, TRIUR3_02091, TRIUR3_00554, TRIUR3_33034, TRIUR3_13396, TRIUR3_17982, TRIUR3_19149, TRIUR3_33603, TRIUR3_08239, TRIUR3_15657, TRIUR3_12347, TRIUR3_13732, TRIUR3_07314, TRIUR3_31747, TRIUR3_09189, TRIUR3_26219, TRIUR3_14910, TRIUR3_13096, TRIUR3_33988, TRIUR3_29371, TRIUR3_07855, TRIUR3_12156, T1L7L8_TRIUA, T1LRH7_TRIUA, T1M0S1_TRIUA, T1MFA4_TRIUA, T1N774_TRIUA
Detection of light stimulus, and Two-component response regulator ARR-like: TRIUR3_17509, TRIUR3_10399, TRIUR3_22572, TRIUR3_30834, TRIUR3_14996, TRIUR3_18011, TRIUR3_07158, TRIUR3_32764, TRIUR3_27433, TRIUR3_18209, TRIUR3_02091, TRIUR3_33034, TRIUR3_13396, TRIUR3_17982, TRIUR3_19149, TRIUR3_08239, TRIUR3_12347, TRIUR3_13732, TRIUR3_07314, TRIUR3_31747, TRIUR3_09189, TRIUR3_13096, TRIUR3_33988, TRIUR3_29371, TRIUR3_07855, TRIUR3_12156, T1N774_TRIUA
Detection of light stimulus, and Regulation of red or far-red light signaling pathway: TRIUR3_14996, TRIUR3_18011, TRIUR3_07158, TRIUR3_27433, TRIUR3_18209, TRIUR3_33034, TRIUR3_17982, TRIUR3_19149, TRIUR3_08239, TRIUR3_12347, TRIUR3_13732, TRIUR3_07314, TRIUR3_31747, TRIUR3_13096, TRIUR3_29371, TRIUR3_07855, T1N774_TRIUA
Cryptochrome, plant, and Phototransduction: TRIUR3_18011, TRIUR3_07158, TRIUR3_27433, TRIUR3_17982, TRIUR3_19149, TRIUR3_08239, TRIUR3_13732, TRIUR3_07314, TRIUR3_31747, TRIUR3_13096, T1N774_TRIUA
Mixed, incl. Calcium-dependent protein kinase activity, and Receptor-like kinase WAK-like: TRIUR3_03525, TRIUR3_14808, TRIUR3_30526, TRIUR3_22387, TRIUR3_21387, TRIUR3_04699, TRIUR3_27302, TRIUR3_29704, TRIUR3_28144, TRIUR3_02792, TRIUR3_21626, TRIUR3_06951, TRIUR3_14809, TRIUR3_02126, TRIUR3_22402, TRIUR3_28494, TRIUR3_14197, TRIUR3_07610, TRIUR3_09061, TRIUR3_03292, T1LM06_TRIUA, T1MH82_TRIUA, T1N151_TRIUA, T1N312_TRIUA, T1N8W1_TRIUA, T1NM97_TRIUA, T1NWP7_TRIUA
Cryptochrome, plant, and Protein C-terminus binding: TRIUR3_18011, TRIUR3_17982, TRIUR3_19149, TRIUR3_13732, T1N774_TRIUA
Mixed, incl. Calcium-dependent protein kinase activity, and Receptor-like kinase WAK-like: TRIUR3_03525, TRIUR3_14808, TRIUR3_21387, TRIUR3_04699, TRIUR3_27302, TRIUR3_28144, TRIUR3_06951, TRIUR3_14809, TRIUR3_02126, TRIUR3_28494, TRIUR3_14197, TRIUR3_09061, TRIUR3_03292, T1LM06_TRIUA, T1MH82_TRIUA, T1N151_TRIUA, T1N312_TRIUA, T1NM97_TRIUA, T1NWP7_TRIUA
PAS fold, and Transcription factor PIF1-like, basic helix-loop-helix domain: TRIUR3_14996, TRIUR3_18209, TRIUR3_33034, TRIUR3_29371, TRIUR3_07855
Mixed, incl. Transmembrane receptor protein tyrosine kinase activity, and SET domain superfamily: TRIUR3_03525, TRIUR3_14808, TRIUR3_21387, TRIUR3_14809, TRIUR3_14197, T1N151_TRIUA, T1NM97_TRIUA, T1NWP7_TRIUA
Two-component response regulator ARR-like, and Kelch repeat type 2: TRIUR3_17509, TRIUR3_10399, TRIUR3_22572, TRIUR3_32764, TRIUR3_02091, TRIUR3_09189, TRIUR3_12156
Mostly uncharacterized, incl. PAC motif, and Phloem development: TRIUR3_12034, TRIUR3_21378, TRIUR3_12239, TRIUR3_05193, TRIUR3_00554, TRIUR3_33603, TRIUR3_15657, TRIUR3_26219, TRIUR3_14910, T1LRH7_TRIUA, T1M0S1_TRIUA, T1MFA4_TRIUA
Mixed, incl. PAC motif, and Phloem development: TRIUR3_21378, TRIUR3_05193, TRIUR3_00554, TRIUR3_26219, TRIUR3_14910, T1LRH7_TRIUA, T1M0S1_TRIUA
Mixed, incl. AGC-kinase, C-terminal, and EGF domain, unclasssified subfamily: TRIUR3_12034, TRIUR3_12239, TRIUR3_33603, TRIUR3_15657, T1MFA4_TRIUA
PKMTs methylate histone lysines, and Histone H3: TRIUR3_32462, TRIUR3_26753, TRIUR3_33866, TRIUR3_06753, TRIUR3_15513, TRIUR3_14988, TRIUR3_05672, TRIUR3_22738, TRIUR3_21779, TRIUR3_24882, TRIUR3_30565, TRIUR3_07517, TRIUR3_05041, TRIUR3_08639, TRIUR3_33637, TRIUR3_17558, TRIUR3_03718, TRIUR3_21932, TRIUR3_13010, TRIUR3_29437, TRIUR3_27468, TRIUR3_15814, TRIUR3_03717, TRIUR3_35196, TRIUR3_12979, TRIUR3_07152, TRIUR3_16736, TRIUR3_19741, TRIUR3_08681, TRIUR3_24640, TRIUR3_06095, TRIUR3_06724, TRIUR3_17106, TRIUR3_26555, TRIUR3_23237, TRIUR3_11862, TRIUR3_01099, TRIUR3_17025, TRIUR3_11875, TRIUR3_22993, TRIUR3_35373, TRIUR3_26558, TRIUR3_15559, TRIUR3_13525, TRIUR3_26750, TRIUR3_25087, TRIUR3_18860, TRIUR3_07153, T1L8T4_TRIUA, T1LIF5_TRIUA, T1LLP6_TRIUA, T1M109_TRIUA, T1M110_TRIUA, T1M155_TRIUA, T1M7Q1_TRIUA, T1MM53_TRIUA, T1MUT9_TRIUA, T1N5J0_TRIUA, T1NAL0_TRIUA, T1ND84_TRIUA
PKMTs methylate histone lysines, and Histone H3: TRIUR3_32462, TRIUR3_26753, TRIUR3_33866, TRIUR3_06753, TRIUR3_15513, TRIUR3_14988, TRIUR3_05672, TRIUR3_22738, TRIUR3_21779, TRIUR3_24882, TRIUR3_30565, TRIUR3_07517, TRIUR3_05041, TRIUR3_08639, TRIUR3_33637, TRIUR3_17558, TRIUR3_03718, TRIUR3_21932, TRIUR3_13010, TRIUR3_29437, TRIUR3_27468, TRIUR3_15814, TRIUR3_03717, TRIUR3_12979, TRIUR3_07152, TRIUR3_16736, TRIUR3_19741, TRIUR3_08681, TRIUR3_24640, TRIUR3_06095, TRIUR3_06724, TRIUR3_17106, TRIUR3_26555, TRIUR3_23237, TRIUR3_11862, TRIUR3_01099, TRIUR3_17025, TRIUR3_11875, TRIUR3_35373, TRIUR3_15559, TRIUR3_13525, TRIUR3_26750, TRIUR3_25087, TRIUR3_18860, TRIUR3_07153, T1L8T4_TRIUA, T1LIF5_TRIUA, T1LLP6_TRIUA, T1M109_TRIUA, T1M110_TRIUA, T1M7Q1_TRIUA, T1MM53_TRIUA, T1MUT9_TRIUA, T1ND84_TRIUA
PKMTs methylate histone lysines, and Histone H3: TRIUR3_32462, TRIUR3_26753, TRIUR3_33866, TRIUR3_06753, TRIUR3_14988, TRIUR3_05672, TRIUR3_22738, TRIUR3_21779, TRIUR3_24882, TRIUR3_30565, TRIUR3_07517, TRIUR3_05041, TRIUR3_08639, TRIUR3_33637, TRIUR3_17558, TRIUR3_03718, TRIUR3_21932, TRIUR3_13010, TRIUR3_29437, TRIUR3_27468, TRIUR3_15814, TRIUR3_03717, TRIUR3_12979, TRIUR3_07152, TRIUR3_19741, TRIUR3_08681, TRIUR3_24640, TRIUR3_06095, TRIUR3_06724, TRIUR3_17106, TRIUR3_23237, TRIUR3_11862, TRIUR3_01099, TRIUR3_17025, TRIUR3_11875, TRIUR3_35373, TRIUR3_15559, TRIUR3_13525, TRIUR3_25087, TRIUR3_18860, TRIUR3_07153, T1L8T4_TRIUA, T1LLP6_TRIUA, T1M109_TRIUA, T1M110_TRIUA, T1M7Q1_TRIUA, T1MM53_TRIUA, T1MUT9_TRIUA
PKMTs methylate histone lysines, and Histone H3: TRIUR3_32462, TRIUR3_26753, TRIUR3_33866, TRIUR3_06753, TRIUR3_14988, TRIUR3_05672, TRIUR3_22738, TRIUR3_21779, TRIUR3_24882, TRIUR3_30565, TRIUR3_07517, TRIUR3_05041, TRIUR3_08639, TRIUR3_33637, TRIUR3_17558, TRIUR3_03718, TRIUR3_21932, TRIUR3_13010, TRIUR3_29437, TRIUR3_27468, TRIUR3_15814, TRIUR3_12979, TRIUR3_07152, TRIUR3_19741, TRIUR3_08681, TRIUR3_24640, TRIUR3_06724, TRIUR3_17106, TRIUR3_23237, TRIUR3_11862, TRIUR3_01099, TRIUR3_17025, TRIUR3_11875, TRIUR3_35373, TRIUR3_15559, TRIUR3_13525, TRIUR3_25087, TRIUR3_18860, T1L8T4_TRIUA, T1M109_TRIUA, T1M110_TRIUA, T1MM53_TRIUA
PKMTs methylate histone lysines, and Histone H3: TRIUR3_32462, TRIUR3_26753, TRIUR3_33866, TRIUR3_06753, TRIUR3_05672, TRIUR3_22738, TRIUR3_21779, TRIUR3_24882, TRIUR3_30565, TRIUR3_08639, TRIUR3_33637, TRIUR3_17558, TRIUR3_03718, TRIUR3_21932, TRIUR3_13010, TRIUR3_29437, TRIUR3_27468, TRIUR3_15814, TRIUR3_12979, TRIUR3_08681, TRIUR3_24640, TRIUR3_06724, TRIUR3_17106, TRIUR3_23237, TRIUR3_11862, TRIUR3_01099, TRIUR3_17025, TRIUR3_11875, TRIUR3_35373, TRIUR3_25087, TRIUR3_18860, T1L8T4_TRIUA, T1M109_TRIUA, T1MM53_TRIUA
PKMTs methylate histone lysines, and Histone H3: TRIUR3_32462, TRIUR3_26753, TRIUR3_33866, TRIUR3_06753, TRIUR3_05672, TRIUR3_24882, TRIUR3_30565, TRIUR3_08639, TRIUR3_17558, TRIUR3_03718, TRIUR3_21932, TRIUR3_13010, TRIUR3_27468, TRIUR3_08681, TRIUR3_24640, TRIUR3_06724, TRIUR3_17106, TRIUR3_23237, TRIUR3_11862, TRIUR3_01099, TRIUR3_17025, TRIUR3_11875, TRIUR3_35373, TRIUR3_18860, T1L8T4_TRIUA, T1M109_TRIUA, T1MM53_TRIUA
Mixed, incl. SET domain superfamily, and Polycomb protein, VEFS-Box: TRIUR3_26753, TRIUR3_33866, TRIUR3_06753, TRIUR3_05672, TRIUR3_24882, TRIUR3_30565, TRIUR3_08639, TRIUR3_17558, TRIUR3_03718, TRIUR3_21932, TRIUR3_13010, TRIUR3_27468, TRIUR3_08681, TRIUR3_24640, TRIUR3_06724, TRIUR3_17106, TRIUR3_11862, TRIUR3_01099, TRIUR3_17025, TRIUR3_11875, TRIUR3_35373, TRIUR3_18860
Mixed, incl. Polycomb protein, VEFS-Box, and Histone-lysine N-methyltransferase EZH1/2-like: TRIUR3_05672, TRIUR3_24882, TRIUR3_17558, TRIUR3_03718, TRIUR3_27468, TRIUR3_08681, TRIUR3_06724, TRIUR3_17106, TRIUR3_11862, TRIUR3_17025, TRIUR3_11875, TRIUR3_35373, TRIUR3_18860
Chromatin silencing complex, and Polycomb protein, VEFS-Box: TRIUR3_17558, TRIUR3_03718, TRIUR3_27468, TRIUR3_17025, TRIUR3_11875
Mixed, incl. Polycomb protein, VEFS-Box, and Histone-lysine N-methyltransferase EZH1/2-like: TRIUR3_05672, TRIUR3_24882, TRIUR3_17106, TRIUR3_35373, TRIUR3_18860
Mixed, incl. ACT domain, and RNA polymerase II CTD heptapeptide repeat kinase activity: TRIUR3_27302, TRIUR3_06951, TRIUR3_02126, TRIUR3_28494, T1LM06_TRIUA
Set1C/COMPASS complex, and MORF/ORRM1/DAG-like: TRIUR3_26753, TRIUR3_06753, TRIUR3_13010, TRIUR3_24640, TRIUR3_01099
FY-rich domain, N-terminal region, and Double fertilization forming a zygote and endosperm: TRIUR3_35196, TRIUR3_22993, TRIUR3_26558, T1M155_TRIUA, T1N5J0_TRIUA, T1NAL0_TRIUA
Mixed, incl. Linker histone H1/H5, and Regulation of DNA methylation: TRIUR3_13819, TRIUR3_15811, TRIUR3_18738, TRIUR3_28737, T1NTV4_TRIUA
Mixed, incl. Histone H3/CENP-A, and Uncharacterised protein family, basic secretory protein: TRIUR3_08622, TRIUR3_04646, TRIUR3_07094, TRIUR3_32219, TRIUR3_33397, TRIUR3_08181
Mixed, incl. Histone acetylation protein, and Uncharacterised protein family, basic secretory protein: TRIUR3_05660, TRIUR3_32088, TRIUR3_14150, TRIUR3_11446, TRIUR3_07605, T1M331_TRIUA
Mixed, incl. Zinc finger, TAZ-type, and Uncharacterised protein family, basic secretory protein: TRIUR3_25289, TRIUR3_05356, TRIUR3_15225, TRIUR3_13063, TRIUR3_19442, T1LQC8_TRIUA
Mixed, incl. Proline-rich receptor-like protein kinase PERK1-13-like, and Calcium-dependent protein kinase activity: TRIUR3_30526, TRIUR3_22387, TRIUR3_29704, TRIUR3_02792, TRIUR3_22402, T1N8W1_TRIUA
SET (Su(var)3-9, Enhancer-of-zeste, Trithorax) domain, and Methylated histone binding: TRIUR3_26983, TRIUR3_31253, TRIUR3_24751, TRIUR3_04246, TRIUR3_21530, TRIUR3_02698, TRIUR3_20106, TRIUR3_08985, TRIUR3_29767, TRIUR3_35407, TRIUR3_21302, TRIUR3_03881, TRIUR3_28501, TRIUR3_24120, TRIUR3_28708, TRIUR3_31490, TRIUR3_19455, TRIUR3_10847, TRIUR3_30171, TRIUR3_33604, TRIUR3_20827, TRIUR3_17107, TRIUR3_32787, TRIUR3_13930, TRIUR3_06975, TRIUR3_22796, TRIUR3_12320, TRIUR3_25291, T1L823_TRIUA, T1LMS5_TRIUA, T1LNK7_TRIUA, T1MFA9_TRIUA, T1MMH3_TRIUA, T1MRG6_TRIUA, T1N5B4_TRIUA, T1NER6_TRIUA, T1NS41_TRIUA, T1NTN8_TRIUA
SET (Su(var)3-9, Enhancer-of-zeste, Trithorax) domain: TRIUR3_26983, TRIUR3_24751, TRIUR3_04246, TRIUR3_21530, TRIUR3_20106, TRIUR3_08985, TRIUR3_29767, TRIUR3_30171, TRIUR3_32787, TRIUR3_12320, TRIUR3_25291, T1L823_TRIUA, T1LNK7_TRIUA, T1N5B4_TRIUA, T1NER6_TRIUA, T1NTN8_TRIUA
SET (Su(var)3-9, Enhancer-of-zeste, Trithorax) domain: TRIUR3_24751, TRIUR3_04246, TRIUR3_21530, TRIUR3_08985, TRIUR3_29767, TRIUR3_30171, TRIUR3_12320, T1LNK7_TRIUA, T1N5B4_TRIUA, T1NTN8_TRIUA
Mixed, incl. GYF domain 2, and The phototransduction cascade: TRIUR3_04246, TRIUR3_08985, TRIUR3_30171, TRIUR3_12320, T1N5B4_TRIUA
Mixed, incl. Methylated histone binding, and WIYLD domain: TRIUR3_31253, TRIUR3_02698, TRIUR3_35407, TRIUR3_03881, TRIUR3_28501, TRIUR3_24120, TRIUR3_28708, TRIUR3_31490, TRIUR3_10847, TRIUR3_33604, TRIUR3_20827, TRIUR3_17107, TRIUR3_13930, TRIUR3_22796, T1LMS5_TRIUA, T1MFA9_TRIUA, T1MMH3_TRIUA, T1NS41_TRIUA
WIYLD domain, and Transcriptional Regulation by E2F6: TRIUR3_31253, TRIUR3_35407, TRIUR3_03881, TRIUR3_28708, TRIUR3_20827, TRIUR3_17107, TRIUR3_13930, TRIUR3_22796, T1MFA9_TRIUA, T1NS41_TRIUA
